ecModel (Yeast-Species-GEMs, ec_Eremothecium_sinecaudum_GEM): Reactions with no subsystem (part 6 of 15)
Organism: Eremothecium sinecaudum
2982 reactions and 502 genes.

- phosphatidyl-L-serine (1-18:1, 2-18:1) [endoplasmic reticulum membrane] → 0.788056 phosphatidyl-L-serine backbone [endoplasmic reticulum membrane] + 0.564934 C18:1 chain [cytoplasm]. phosphatidyl-L-serine (1-18:1, 2-18:1) [endoplasmic reticulum membrane] SLIME rxn, no gene assigned.
- phosphatidyl-L-serine (1-18:1, 2-18:1) [endoplasmic reticulum membrane] → phosphatidyl-L-serine (1-18:1, 2-18:1) [mitochondrial membrane]. phosphatidyl-L-serine (1-18:1, 2-18:1) transport, ER membrane-mitochondrial membrane, no gene assigned.
- phosphatidyl-L-serine (1-18:1, 2-18:1) [mitochondrial membrane] → phosphatidyl-L-serine (1-18:1, 2-18:1) [endoplasmic reticulum membrane]. phosphatidyl-L-serine (1-18:1, 2-18:1) transport, ER membrane-mitochondrial membrane (reversible), no gene assigned.
- phosphatidyl-L-serine (1-18:1, 2-18:1) [endoplasmic reticulum membrane] → phosphatidyl-L-serine (1-18:1, 2-18:1) [vacuolar membrane]. phosphatidyl-L-serine (1-18:1, 2-18:1) transport, ER membrane-vacuolar membrane, no gene assigned.
- phosphatidyl-L-serine (1-18:1, 2-18:1) [vacuolar membrane] → phosphatidyl-L-serine (1-18:1, 2-18:1) [endoplasmic reticulum membrane]. phosphatidyl-L-serine (1-18:1, 2-18:1) transport, ER membrane-vacuolar membrane (reversible), no gene assigned.
- phosphatidyl-L-serine (1-18:1, 2-18:1) → pmet_r_3820 in the endoplasmic reticulum membrane. phosphatidyl-L-serine (1-18:1, 2-18:1) transport, ER membrane-Golgi membrane (arm), encoded by NEO1 [A0A0X8HRB5_9SACH] or DNF3 [A0A0X8HUL3_9SACH].
- 1.0288e-10 prot_A0A0X8HUL3 [cytoplasm] + pmet_r_3820 [endoplasmic reticulum membrane] → phosphatidyl-L-serine (1-18:1, 2-18:1) [Golgi membrane]. phosphatidyl-L-serine (1-18:1, 2-18:1) transport, ER membrane-Golgi membrane (No2), encoded by DNF3 [A0A0X8HUL3_9SACH].
- phosphatidyl-L-serine (1-18:1, 2-18:1) [endoplasmic reticulum membrane] + 1.0288e-10 prot_A0A0X8HRB5 [cytoplasm] → phosphatidyl-L-serine (1-18:1, 2-18:1) [cell envelope]. phosphatidyl-L-serine (1-18:1, 2-18:1) transport, ER membrane-cell envelope (No1), encoded by NEO1 [A0A0X8HRB5_9SACH].
- phosphatidyl-L-serine (1-18:1, 2-18:1) [cell envelope] + 1.0288e-10 prot_A0A0X8HRB5 [cytoplasm] → phosphatidyl-L-serine (1-18:1, 2-18:1) [endoplasmic reticulum membrane]. phosphatidyl-L-serine (1-18:1, 2-18:1) transport, ER membrane-cell envelope (reversible) (No1), encoded by NEO1 [A0A0X8HRB5_9SACH].
- 1.0288e-10 prot_A0A0X8HUL3 [cytoplasm] + pmet_r_3820_REV [Golgi membrane] → phosphatidyl-L-serine (1-18:1, 2-18:1) [endoplasmic reticulum membrane]. phosphatidyl-L-serine (1-18:1, 2-18:1) transport, ER membrane-Golgi membrane (reversible) (No2), encoded by DNF3 [A0A0X8HUL3_9SACH].
- → prot_A0A0X8HRB7 in the cytoplasm. prot_A0A0X8HRB7_exchange, encoded by HOM3 [A0A0X8HRB7_9SACH].
- → prot_A0A0X8HRE4 in the cytoplasm. prot_A0A0X8HRE4_exchange, encoded by IDP1 [A0A0X8HRE4_9SACH].
- → prot_A0A0X8HRH7 in the cytoplasm. prot_A0A0X8HRH7_exchange, encoded by ALE1 [A0A0X8HRH7_9SACH].
- → prot_A0A0X8HRI4 in the cytoplasm. prot_A0A0X8HRI4_exchange, encoded by DDP1 [A0A0X8HRI4_9SACH].
- pmet_r_0073 + 7.3099e-06 prot_A0A0X8HRI4 → 2 H+ + myo-inositol hexakisphosphate + phosphate in the cytoplasm. 4PP-IP5 depyrophosphorylation to IP6 (No2), encoded by DDP1 [A0A0X8HRI4_9SACH].
- myo-inositol hexakisphosphate [cytoplasm] → myo-inositol hexakisphosphate [nucleus]. inositol hexakisphosphate transport, no gene assigned.
- myo-inositol hexakisphosphate [nucleus] → myo-inositol hexakisphosphate [cytoplasm]. inositol hexakisphosphate transport (reversible), no gene assigned.
- myo-inositol hexakisphosphate [cytoplasm] → myo-inositol hexakisphosphate [extracellular]. myo-inositol phosphate transport via diffusion (extracellular to periplasm) (reversible), no gene assigned.
- myo-inositol hexakisphosphate [extracellular] → myo-inositol hexakisphosphate [cytoplasm]. myo-inositol phosphate transport via diffusion (extracellular to periplasm), no gene assigned.
- 2 H+ + myo-inositol hexakisphosphate + phosphate → pmet_r_0073_REV in the cytoplasm. 4PP-IP5 depyrophosphorylation to IP6 (reversible) (arm), encoded by VIP1 [A0A109UYQ5_9SACH] or DDP1 [A0A0X8HRI4_9SACH].
- 7.3099e-06 prot_A0A109UYQ5 + pmet_r_0073_REV → 4-diphospho-1D-myo-inositol pentakisphosphate + H2O in the cytoplasm. 4PP-IP5 depyrophosphorylation to IP6 (reversible) (No1), encoded by VIP1 [A0A109UYQ5_9SACH].
- 4-diphospho-1D-myo-inositol pentakisphosphate + H2O → pmet_r_0073 in the cytoplasm. 4PP-IP5 depyrophosphorylation to IP6 (arm), encoded by VIP1 [A0A109UYQ5_9SACH] or DDP1 [A0A0X8HRI4_9SACH].
- pmet_r_0073 + 7.3099e-06 prot_A0A109UYQ5 → 2 H+ + myo-inositol hexakisphosphate + phosphate in the cytoplasm. 4PP-IP5 depyrophosphorylation to IP6 (No1), encoded by VIP1 [A0A109UYQ5_9SACH].
- 2 H+ + myo-inositol hexakisphosphate + phosphate → pmet_r_0092_REV in the cytoplasm. 6PP-IP5 depyrophosphorylation to IP6 (reversible) (arm), encoded by VIP1 [A0A109UYQ5_9SACH] or DDP1 [A0A0X8HRI4_9SACH].
- 7.3099e-06 prot_A0A109UYQ5 + pmet_r_0092_REV → 6-diphospho-1D-myo-inositol pentakisphosphate + H2O in the cytoplasm. 6PP-IP5 depyrophosphorylation to IP6 (reversible) (No1), encoded by VIP1 [A0A109UYQ5_9SACH].
- 6-diphospho-1D-myo-inositol pentakisphosphate + H2O → pmet_r_0092 in the cytoplasm. 6PP-IP5 depyrophosphorylation to IP6 (arm), encoded by VIP1 [A0A109UYQ5_9SACH] or DDP1 [A0A0X8HRI4_9SACH].
- 7.3099e-06 prot_A0A109UYQ5 + pmet_r_0092 → 2 H+ + myo-inositol hexakisphosphate + phosphate in the cytoplasm. 6PP-IP5 depyrophosphorylation to IP6 (No1), encoded by VIP1 [A0A109UYQ5_9SACH].
- 7.3099e-06 prot_A0A0X8HRI4 + pmet_r_0092 → 2 H+ + myo-inositol hexakisphosphate + phosphate in the cytoplasm. 6PP-IP5 depyrophosphorylation to IP6 (No2), encoded by DDP1 [A0A0X8HRI4_9SACH].
- 7.3099e-06 prot_A0A0X8HRI4 + pmet_r_0092_REV → 6-diphospho-1D-myo-inositol pentakisphosphate + H2O in the cytoplasm. 6PP-IP5 depyrophosphorylation to IP6 (reversible) (No2), encoded by DDP1 [A0A0X8HRI4_9SACH].
- 7.3099e-06 prot_A0A0X8HRI4 + pmet_r_0073_REV → 4-diphospho-1D-myo-inositol pentakisphosphate + H2O in the cytoplasm. 4PP-IP5 depyrophosphorylation to IP6 (reversible) (No2), encoded by DDP1 [A0A0X8HRI4_9SACH].
- → prot_A0A0X8HRL3 in the cytoplasm. prot_A0A0X8HRL3_exchange, encoded by PLC1 [A0A0X8HRL3_9SACH].
- → prot_A0A0X8HRM1 in the cytoplasm. prot_A0A0X8HRM1_exchange, encoded by ALG6 [A0A0X8HRM1_9SACH].
- → prot_A0A0X8HRM4 in the cytoplasm. prot_A0A0X8HRM4_exchange, encoded by PCM1 [A0A0X8HRM4_9SACH].
- → prot_A0A0X8HRQ6 in the cytoplasm. prot_A0A0X8HRQ6_exchange, encoded by MNL2 [A0A0X8HRQ6_9SACH].
- → prot_A0A0X8HRS7 in the cytoplasm. prot_A0A0X8HRS7_exchange, encoded by LPD1 [A0A0X8HRS7_9SACH].
- → prot_A0A0X8HRV1 in the cytoplasm. prot_A0A0X8HRV1_exchange, encoded by LSC2 [A0A0X8HRV1_9SACH].
- → prot_A0A0X8HRW4 in the cytoplasm. prot_A0A0X8HRW4_exchange, encoded by AW171_hschr42190 [A0A0X8HRW4_9SACH].
- pmet_r_4196 [endoplasmic reticulum] + 2.5253e-07 prot_A0A0X8HRW4 [cytoplasm] → H+ [endoplasmic reticulum] + NAD [endoplasmic reticulum] + 2 Ferrocytochrome b5 [endoplasmic reticulum]. NADH:ferricytochrome-b5 oxidoreductase (No2), encoded by AW171_hschr42190 [A0A0X8HRW4_9SACH].
- H+ + NAD + 2 Ferrocytochrome b5 → pmet_r_4196_REV in the endoplasmic reticulum. NADH:ferricytochrome-b5 oxidoreductase (reversible) (arm), encoded by CBR1 [A0A109UYL1_9SACH] or AW171_hschr42190 [A0A0X8HRW4_9SACH].
- 9.2593e-07 prot_A0A109UYL1 [cytoplasm] + pmet_r_4196_REV [endoplasmic reticulum] → NADH [endoplasmic reticulum] + 2 Ferricytochrome b5 [endoplasmic reticulum]. NADH:ferricytochrome-b5 oxidoreductase (reversible) (No1), encoded by CBR1 [A0A109UYL1_9SACH].
- NADH + 2 Ferricytochrome b5 → pmet_r_4196 in the endoplasmic reticulum. NADH:ferricytochrome-b5 oxidoreductase (arm), encoded by CBR1 [A0A109UYL1_9SACH] or AW171_hschr42190 [A0A0X8HRW4_9SACH].
- pmet_r_4196 [endoplasmic reticulum] + 2.5253e-07 prot_A0A109UYL1 [cytoplasm] → H+ [endoplasmic reticulum] + NAD [endoplasmic reticulum] + 2 Ferrocytochrome b5 [endoplasmic reticulum]. NADH:ferricytochrome-b5 oxidoreductase (No1), encoded by CBR1 [A0A109UYL1_9SACH].
- 9.2593e-07 prot_A0A0X8HRW4 [cytoplasm] + pmet_r_4196_REV [endoplasmic reticulum] → NADH [endoplasmic reticulum] + 2 Ferricytochrome b5 [endoplasmic reticulum]. NADH:ferricytochrome-b5 oxidoreductase (reversible) (No2), encoded by AW171_hschr42190 [A0A0X8HRW4_9SACH].
- 2.5253e-07 prot_A0A0X8HRW4 [cytoplasm] + pmet_r_4197 [mitochondrion] → H+ [mitochondrion] + NAD [mitochondrion] + 2 Ferrocytochrome b5 [mitochondrion]. NADH-cytochrome b5 reductase 1 (EC 1.6.2.2) (Microsomal cytochrome b reductase) (P35) (No3), encoded by AW171_hschr42190 [A0A0X8HRW4_9SACH].
- H+ + NAD + 2 Ferrocytochrome b5 → pmet_r_4197_REV in the mitochondrion. NADH-cytochrome b5 reductase 1 (EC 1.6.2.2) (Microsomal cytochrome b reductase) (P35) (reversible) (arm), encoded by CBR1 [A0A109UYL1_9SACH] or MCR1 [A0A0X8HWE9_9SACH] or AW171_hschr42190 [A0A0X8HRW4_9SACH].
- 9.2593e-07 prot_A0A109UYL1 [cytoplasm] + pmet_r_4197_REV [mitochondrion] → NADH [mitochondrion] + 2 Ferricytochrome b5 [mitochondrion]. NADH-cytochrome b5 reductase 1 (EC 1.6.2.2) (Microsomal cytochrome b reductase) (P35) (reversible) (No1), encoded by CBR1 [A0A109UYL1_9SACH].
- NADH + 2 Ferricytochrome b5 → pmet_r_4197 in the mitochondrion. NADH-cytochrome b5 reductase 1 (EC 1.6.2.2) (Microsomal cytochrome b reductase) (P35) (arm), encoded by CBR1 [A0A109UYL1_9SACH] or MCR1 [A0A0X8HWE9_9SACH] or AW171_hschr42190 [A0A0X8HRW4_9SACH].
- 2.5253e-07 prot_A0A109UYL1 [cytoplasm] + pmet_r_4197 [mitochondrion] → H+ [mitochondrion] + NAD [mitochondrion] + 2 Ferrocytochrome b5 [mitochondrion]. NADH-cytochrome b5 reductase 1 (EC 1.6.2.2) (Microsomal cytochrome b reductase) (P35) (No1), encoded by CBR1 [A0A109UYL1_9SACH].
- pmet_r_4197 [mitochondrion] + 2.5253e-07 prot_A0A0X8HWE9 [cytoplasm] → H+ [mitochondrion] + NAD [mitochondrion] + 2 Ferrocytochrome b5 [mitochondrion]. NADH-cytochrome b5 reductase 1 (EC 1.6.2.2) (Microsomal cytochrome b reductase) (P35) (No2), encoded by MCR1 [A0A0X8HWE9_9SACH].
- 9.2593e-07 prot_A0A0X8HWE9 [cytoplasm] + pmet_r_4197_REV [mitochondrion] → NADH [mitochondrion] + 2 Ferricytochrome b5 [mitochondrion]. NADH-cytochrome b5 reductase 1 (EC 1.6.2.2) (Microsomal cytochrome b reductase) (P35) (reversible) (No2), encoded by MCR1 [A0A0X8HWE9_9SACH].
- 9.2593e-07 prot_A0A0X8HRW4 [cytoplasm] + pmet_r_4197_REV [mitochondrion] → NADH [mitochondrion] + 2 Ferricytochrome b5 [mitochondrion]. NADH-cytochrome b5 reductase 1 (EC 1.6.2.2) (Microsomal cytochrome b reductase) (P35) (reversible) (No3), encoded by AW171_hschr42190 [A0A0X8HRW4_9SACH].
- → prot_A0A0X8HS07 in the cytoplasm. prot_A0A0X8HS07_exchange, encoded by DPM1 [A0A0X8HS07_9SACH].
- → prot_A0A0X8HS27 in the cytoplasm. prot_A0A0X8HS27_exchange, encoded by MAP2 [A0A0X8HS27_9SACH].
- → prot_A0A0X8HS93 in the cytoplasm. prot_A0A0X8HS93_exchange, encoded by MDH1 [A0A0X8HS93_9SACH].
- → prot_A0A0X8HSA9 in the cytoplasm. prot_A0A0X8HSA9_exchange, encoded by CYC3 [A0A0X8HSA9_9SACH].
- pmet_r_4152 [mitochondrion] + 4.1459e-08 prot_A0A0X8HSA9 [cytoplasm] → ferroheme b [mitochondrion] + Apocytochrome c [mitochondrion]. Cytochrome c apocytochrome-c-lyase (No1), encoded by CYC3 [A0A0X8HSA9_9SACH].
- ferroheme b + Apocytochrome c → pmet_r_4152_REV in the mitochondrion. Cytochrome c apocytochrome-c-lyase (reversible) (arm), encoded by CYC3 [A0A0X8HSA9_9SACH] or CYT2 [A0A0X8HSZ5_9SACH].
- 4.1459e-08 prot_A0A0X8HSA9 [cytoplasm] + pmet_r_4152_REV [mitochondrion] → Cytochrome c [mitochondrion]. Cytochrome c apocytochrome-c-lyase (reversible) (No1), encoded by CYC3 [A0A0X8HSA9_9SACH].
- Cytochrome c → pmet_r_4152 in the mitochondrion. Cytochrome c apocytochrome-c-lyase (arm), encoded by CYC3 [A0A0X8HSA9_9SACH] or CYT2 [A0A0X8HSZ5_9SACH].
- pmet_r_4152 [mitochondrion] + 4.1459e-08 prot_A0A0X8HSZ5 [cytoplasm] → ferroheme b [mitochondrion] + Apocytochrome c [mitochondrion]. Cytochrome c apocytochrome-c-lyase (No2), encoded by CYT2 [A0A0X8HSZ5_9SACH].
- 4.1459e-08 prot_A0A0X8HSZ5 [cytoplasm] + pmet_r_4152_REV [mitochondrion] → Cytochrome c [mitochondrion]. Cytochrome c apocytochrome-c-lyase (reversible) (No2), encoded by CYT2 [A0A0X8HSZ5_9SACH].
- → prot_A0A0X8HSC9 in the cytoplasm. prot_A0A0X8HSC9_exchange, encoded by ERG11 [A0A0X8HSC9_9SACH].
- → prot_A0A0X8HSD7 in the cytoplasm. prot_A0A0X8HSD7_exchange, encoded by AW171_hschr42491 [A0A0X8HSD7_9SACH].
- ATP + D-gluconate + 2.924e-05 prot_A0A0X8HSD7 → 6-phospho-D-gluconate + ADP + H+ in the cytoplasm. ATP:D-Gluconate 6-phosphotransferase (No1), encoded by AW171_hschr42491 [A0A0X8HSD7_9SACH].
- 6-phospho-D-gluconate + ADP + H+ → ATP + D-gluconate in the cytoplasm. ATP:D-Gluconate 6-phosphotransferase (EC 2.7.1.12), no gene assigned.
- 6-phospho-D-gluconate → phosphate + D-gluconate in the cytoplasm. 6-phosphogluconate phosphatase (EC 3.1.3.-, 3.1.3.2, 3.1.3.29), no gene assigned.
- 6-phospho-D-gluconate [cytoplasm] + H+ [cytoplasm] → H+ [extracellular] + 6-phospho-D-gluconate [extracellular]. 6-Phospho-D-gluconate transport in/out via proton symport (reversible), no gene assigned.
- H+ [extracellular] + 6-phospho-D-gluconate [extracellular] → 6-phospho-D-gluconate [cytoplasm] + H+ [cytoplasm]. 6-Phospho-D-gluconate transport in/out via proton symport, no gene assigned.
- → prot_A0A0X8HSH2 in the cytoplasm. prot_A0A0X8HSH2_exchange, encoded by URA3 [A0A0X8HSH2_9SACH].
- → prot_A0A0X8HSJ3 in the cytoplasm. prot_A0A0X8HSJ3_exchange, encoded by HIS6 [A0A0X8HSJ3_9SACH].
- → prot_A0A0X8HSM4 in the cytoplasm. prot_A0A0X8HSM4_exchange, encoded by BNA5 [A0A0X8HSM4_9SACH].
- → prot_A0A0X8HST4 in the cytoplasm. prot_A0A0X8HST4_exchange, encoded by IFA38 [A0A0X8HST4_9SACH].
- → prot_A0A0X8HSU0 in the cytoplasm. prot_A0A0X8HSU0_exchange, encoded by PGI1 [A0A0X8HSU0_9SACH].
- → prot_A0A0X8HSU1 in the cytoplasm. prot_A0A0X8HSU1_exchange, encoded by YNK1 [A0A0X8HSU1_9SACH].
- → prot_A0A0X8HSX2 in the cytoplasm. prot_A0A0X8HSX2_exchange, encoded by FBA1 [A0A0X8HSX2_9SACH].
- → prot_A0A0X8HSY2 in the cytoplasm. prot_A0A0X8HSY2_exchange, encoded by GLR1 [A0A0X8HSY2_9SACH].
- → prot_A0A0X8HSZ5 in the cytoplasm. prot_A0A0X8HSZ5_exchange, encoded by CYT2 [A0A0X8HSZ5_9SACH].
- → prot_A0A0X8HT17 in the cytoplasm. prot_A0A0X8HT17_exchange, encoded by LYS1 [A0A0X8HT17_9SACH].
- → prot_A0A0X8HT55 in the cytoplasm. prot_A0A0X8HT55_exchange, encoded by URA6 [A0A0X8HT55_9SACH].
- → prot_A0A0X8HT56 in the cytoplasm. prot_A0A0X8HT56_exchange, encoded by LYS4 [A0A0X8HT56_9SACH].
- → prot_A0A0X8HT60 in the cytoplasm. prot_A0A0X8HT60_exchange, encoded by HEM1 [A0A0X8HT60_9SACH].
- → prot_A0A0X8HT74 in the cytoplasm. prot_A0A0X8HT74_exchange, encoded by SDH2 [A0A0X8HT74_9SACH].
- → prot_A0A0X8HT89 in the cytoplasm. prot_A0A0X8HT89_exchange, encoded by TGL4 [A0A0X8HT89_9SACH].
- → prot_A0A0X8HT91 in the cytoplasm. prot_A0A0X8HT91_exchange, encoded by AW171_hschr52992 [A0A0X8HT91_9SACH].
- → prot_A0A0X8HTA7 in the cytoplasm. prot_A0A0X8HTA7_exchange, encoded by RIB4 [A0A0X8HTA7_9SACH].
- → prot_A0A0X8HTB1 in the cytoplasm. prot_A0A0X8HTB1_exchange, encoded by ALA1 [A0A0X8HTB1_9SACH].
- → prot_A0A0X8HTG0 in the cytoplasm. prot_A0A0X8HTG0_exchange, encoded by LIP2 [A0A0X8HTG0_9SACH].
- → prot_A0A0X8HTG9 in the cytoplasm. prot_A0A0X8HTG9_exchange, encoded by MET7 [A0A0X8HTG9_9SACH].
- → prot_A0A0X8HTH5 in the cytoplasm. prot_A0A0X8HTH5_exchange, encoded by ALG8 [A0A0X8HTH5_9SACH].
- → prot_A0A0X8HTK2 in the cytoplasm. prot_A0A0X8HTK2_exchange, encoded by OPI3 [A0A0X8HTK2_9SACH].
- → prot_A0A0X8HTN7 in the cytoplasm. prot_A0A0X8HTN7_exchange, encoded by NTH2 [A0A0X8HTN7_9SACH].
- → prot_A0A0X8HTP1 in the cytoplasm. prot_A0A0X8HTP1_exchange, encoded by PNP1 [A0A0X8HTP1_9SACH].
- → prot_A0A0X8HTP9 in the cytoplasm. prot_A0A0X8HTP9_exchange, encoded by RER2 [A0A0X8HTP9_9SACH].
- → prot_A0A0X8HTR2 in the cytoplasm. prot_A0A0X8HTR2_exchange, encoded by ADE2 [A0A0X8HTR2_9SACH].
- → prot_A0A0X8HTT4 in the cytoplasm. prot_A0A0X8HTT4_exchange, encoded by THI80 [A0A0X8HTT4_9SACH].
- → prot_A0A0X8HTV1 in the cytoplasm. prot_A0A0X8HTV1_exchange, encoded by HIS7 [A0A0X8HTV1_9SACH].
- → prot_A0A0X8HTZ2 in the cytoplasm. prot_A0A0X8HTZ2_exchange, encoded by PFK1 [A0A0X8HTZ2_9SACH].
- → prot_A0A0X8HU33 in the cytoplasm. prot_A0A0X8HU33_exchange, encoded by PMC1 [A0A0X8HU33_9SACH].
- H2O [vacuole] + Ca(2+) [cytoplasm] + ATP [vacuole] + 7.8468e-07 prot_A0A0X8HU33 [cytoplasm] → H+ [vacuole] + phosphate [vacuole] + Ca(2+) [vacuole] + ADP [vacuole]. Calcium-transporting ATPase 2 (EC 3.6.3.8) (Vacuolar Ca(2+)-ATPase) (No1), encoded by PMC1 [A0A0X8HU33_9SACH].
- → prot_A0A0X8HU50 in the cytoplasm. prot_A0A0X8HU50_exchange, encoded by ERG13 [A0A0X8HU50_9SACH].
- → prot_A0A0X8HU72 in the cytoplasm. prot_A0A0X8HU72_exchange, encoded by TRP5 [A0A0X8HU72_9SACH].
- → prot_A0A0X8HU89 in the cytoplasm. prot_A0A0X8HU89_exchange, encoded by DAS2 [A0A0X8HU89_9SACH].
- → prot_A0A0X8HUA6 in the cytoplasm. prot_A0A0X8HUA6_exchange, encoded by DOT1 [A0A0X8HUA6_9SACH].
- → prot_A0A0X8HUE8 in the cytoplasm. prot_A0A0X8HUE8_exchange, encoded by URH1 [A0A0X8HUE8_9SACH].
- → prot_A0A0X8HUF0 in the cytoplasm. prot_A0A0X8HUF0_exchange, encoded by ERG6 [A0A0X8HUF0_9SACH].
- → prot_A0A0X8HUJ6 in the cytoplasm. prot_A0A0X8HUJ6_exchange, encoded by AAT2 [A0A0X8HUJ6_9SACH].
- → prot_A0A0X8HUK6 in the cytoplasm. prot_A0A0X8HUK6_exchange, encoded by AW171_hschr63768 [A0A0X8HUK6_9SACH].
- → prot_A0A0X8HUL3 in the cytoplasm. prot_A0A0X8HUL3_exchange, encoded by DNF3 [A0A0X8HUL3_9SACH].
- H2O [endoplasmic reticulum membrane] + ATP [endoplasmic reticulum membrane] + phospholipid [endoplasmic reticulum membrane] + 7.8468e-07 prot_A0A0X8HUL3 [cytoplasm] → H+ [endoplasmic reticulum membrane] + phosphate [endoplasmic reticulum membrane] + phospholipid [Golgi membrane] + ADP [endoplasmic reticulum membrane]. Probable phospholipid-transporting ATPase DNF3 (EC 3.6.3.1) (Aminophospholipid translocase) (APT) (Phospholipid translocase) (PLT) (No1), encoded by DNF3 [A0A0X8HUL3_9SACH].
- → prot_A0A0X8HUM8 in the cytoplasm. prot_A0A0X8HUM8_exchange, encoded by TAL1 [A0A0X8HUM8_9SACH].
- → prot_A0A0X8HUN3 in the cytoplasm. prot_A0A0X8HUN3_exchange, encoded by GSC2 [A0A0X8HUN3_9SACH].
- → prot_A0A0X8HUN5 in the cytoplasm. prot_A0A0X8HUN5_exchange, encoded by SUA5 [A0A0X8HUN5_9SACH].
- → prot_A0A0X8HUP6 in the cytoplasm. prot_A0A0X8HUP6_exchange, encoded by HMG1 [A0A0X8HUP6_9SACH].
- → prot_A0A0X8HUR8 in the cytoplasm. prot_A0A0X8HUR8_exchange, encoded by CDS1 [A0A0X8HUR8_9SACH].
- → prot_A0A0X8HUS3 in the cytoplasm. prot_A0A0X8HUS3_exchange, encoded by PMR1 [A0A0X8HUS3_9SACH].
- H2O [Golgi] + Ca(2+) [cytoplasm] + ATP [Golgi] + 7.8468e-07 prot_A0A0X8HUS3 [cytoplasm] → H+ [Golgi] + phosphate [Golgi] + Ca(2+) [Golgi] + ADP [Golgi]. Calcium-transporting ATPase 2 (EC 3.6.3.8) (Golgi Ca(2+)-ATPase) (No1), encoded by PMR1 [A0A0X8HUS3_9SACH].
- → prot_A0A0X8HUT1 in the cytoplasm. prot_A0A0X8HUT1_exchange, encoded by CHO2 [A0A0X8HUT1_9SACH].
- → prot_A0A0X8HUV6 in the cytoplasm. prot_A0A0X8HUV6_exchange, encoded by ARO8 [A0A0X8HUV6_9SACH].
- → prot_A0A0X8HUV8 in the cytoplasm. prot_A0A0X8HUV8_exchange, encoded by GSY1 [A0A0X8HUV8_9SACH].
- → prot_A0A0X8HUY4 in the cytoplasm. prot_A0A0X8HUY4_exchange, encoded by FAU1 [A0A0X8HUY4_9SACH].
- 5-formyltetrahydrofolic acid [mitochondrion] + ATP [mitochondrion] + 0.00027778 prot_A0A0X8HUY4 [cytoplasm] → 5,10-methenyl-THF [mitochondrion] + ADP [mitochondrion] + phosphate [mitochondrion]. 5-formethyltetrahydrofolate cyclo-ligase (No1), encoded by FAU1 [A0A0X8HUY4_9SACH].
- 5-formyltetrahydrofolic acid + ATP + H2O + 0.00027778 prot_A0A0X8HUY4 → 10-formyl-THF + ADP + H+ + phosphate in the cytoplasm. 5-formyltetrahydrofolate:10-formyltetrahydrofolate isomerase (No1), encoded by FAU1 [A0A0X8HUY4_9SACH].
- 10-formyl-THF + L-tyrosine → H+ + N-formyl-L-tyrosine + THF in the cytoplasm. L-tyrosine N-formyltransferase, encoded by DIT1 [A0A0X8HUG1_9SACH].
- → prot_A0A0X8HUY9 in the cytoplasm. prot_A0A0X8HUY9_exchange, encoded by BAT1 [A0A0X8HUY9_9SACH].
- → prot_A0A0X8HUZ4 in the cytoplasm. prot_A0A0X8HUZ4_exchange, encoded by PGS1 [A0A0X8HUZ4_9SACH].
- → prot_A0A0X8HV18 in the cytoplasm. prot_A0A0X8HV18_exchange, encoded by SFA1 [A0A0X8HV18_9SACH].
- → prot_A0A0X8HV37 in the cytoplasm. prot_A0A0X8HV37_exchange, encoded by HER2 [A0A0X8HV37_9SACH].
- → prot_A0A0X8HV47 in the cytoplasm. prot_A0A0X8HV47_exchange, encoded by TGL3 [A0A0X8HV47_9SACH].
- → prot_A0A0X8HV53 in the cytoplasm. prot_A0A0X8HV53_exchange, encoded by ADE4 [A0A0X8HV53_9SACH].
- → prot_A0A0X8HV58 in the cytoplasm. prot_A0A0X8HV58_exchange, encoded by MNS1 [A0A0X8HV58_9SACH].
- → prot_A0A0X8HV61 in the cytoplasm. prot_A0A0X8HV61_exchange, encoded by FAP7 [A0A0X8HV61_9SACH].
- → prot_A0A0X8HV84 in the cytoplasm. prot_A0A0X8HV84_exchange, encoded by HIS2 [A0A0X8HV84_9SACH].
- → prot_A0A0X8HV88 in the cytoplasm. prot_A0A0X8HV88_exchange, encoded by AW171_hschr74395 [A0A0X8HV88_9SACH].
- → prot_A0A0X8HVB7 in the cytoplasm. prot_A0A0X8HVB7_exchange, encoded by PDA1 [A0A0X8HVB7_9SACH].
- → prot_A0A0X8HVE2 in the cytoplasm. prot_A0A0X8HVE2_exchange, encoded by IMD4 [A0A0X8HVE2_9SACH].
- → prot_A0A0X8HVE4 in the cytoplasm. prot_A0A0X8HVE4_exchange, encoded by GPH1 [A0A0X8HVE4_9SACH].
- → prot_A0A0X8HVE8 in the cytoplasm. prot_A0A0X8HVE8_exchange, encoded by GRX3 [A0A0X8HVE8_9SACH].
- → prot_A0A0X8HVJ3 in the cytoplasm. prot_A0A0X8HVJ3_exchange, encoded by GDH2 [A0A0X8HVJ3_9SACH].
- → prot_A0A0X8HVM0 in the cytoplasm. prot_A0A0X8HVM0_exchange, encoded by LEU1 [A0A0X8HVM0_9SACH].
- → prot_A0A0X8HVM1 in the cytoplasm. prot_A0A0X8HVM1_exchange, encoded by COQ2 [A0A0X8HVM1_9SACH].
- → prot_A0A0X8HVP1 in the cytoplasm. prot_A0A0X8HVP1_exchange, encoded by PHO8 [A0A0X8HVP1_9SACH].
- → prot_A0A0X8HVP2 in the cytoplasm. prot_A0A0X8HVP2_exchange, encoded by HEM2 [A0A0X8HVP2_9SACH].
- → prot_A0A0X8HVP9 in the cytoplasm. prot_A0A0X8HVP9_exchange, encoded by ALG13 [A0A0X8HVP9_9SACH].
- → prot_A0A0X8HVR4 in the cytoplasm. prot_A0A0X8HVR4_exchange, encoded by KRS1 [A0A0X8HVR4_9SACH].
- → prot_A0A0X8HVR7 in the cytoplasm. prot_A0A0X8HVR7_exchange, encoded by TSL1 [A0A0X8HVR7_9SACH].
- → prot_A0A0X8HVU3 in the cytoplasm. prot_A0A0X8HVU3_exchange, encoded by HXK2 [A0A0X8HVU3_9SACH].
- → prot_A0A0X8HVW6 in the cytoplasm. prot_A0A0X8HVW6_exchange, encoded by HEM12 [A0A0X8HVW6_9SACH].
- → prot_A0A0X8HVW8 in the cytoplasm. prot_A0A0X8HVW8_exchange, encoded by CHO1 [A0A0X8HVW8_9SACH].
- → prot_A0A0X8HW29 in the cytoplasm. prot_A0A0X8HW29_exchange, encoded by CTA1 [A0A0X8HW29_9SACH].
- → prot_A0A0X8HW33 in the cytoplasm. prot_A0A0X8HW33_exchange, encoded by PRO3 [A0A0X8HW33_9SACH].
- → prot_A0A0X8HW44 in the cytoplasm. prot_A0A0X8HW44_exchange, encoded by MVD1 [A0A0X8HW44_9SACH].
- → prot_A0A0X8HW46 in the cytoplasm. prot_A0A0X8HW46_exchange, encoded by STE14 [A0A0X8HW46_9SACH].
- → prot_A0A0X8HW78 in the cytoplasm. prot_A0A0X8HW78_exchange, encoded by BNA6 [A0A0X8HW78_9SACH].
- → prot_A0A0X8HWC9 in the cytoplasm. prot_A0A0X8HWC9_exchange, encoded by MET12 [A0A0X8HWC9_9SACH].
- → prot_A0A0X8HWE9 in the cytoplasm. prot_A0A0X8HWE9_exchange, encoded by MCR1 [A0A0X8HWE9_9SACH].
- → prot_A0A0X8HWF2 in the cytoplasm. prot_A0A0X8HWF2_exchange, encoded by SDH1 [A0A0X8HWF2_9SACH].
- → prot_A0A0X8HWF5 in the cytoplasm. prot_A0A0X8HWF5_exchange, encoded by ALG12 [A0A0X8HWF5_9SACH].
- → prot_A0A0X8HWF9 in the cytoplasm. prot_A0A0X8HWF9_exchange, encoded by MEU1 [A0A0X8HWF9_9SACH].
- → prot_A0A0X8HWK0 in the cytoplasm. prot_A0A0X8HWK0_exchange, encoded by TYS1 [A0A0X8HWK0_9SACH].
- → prot_A0A0X8HWK4 in the cytoplasm. prot_A0A0X8HWK4_exchange, encoded by GPI14 [A0A0X8HWK4_9SACH].
- → prot_A0A0X8HWL3 in the cytoplasm. prot_A0A0X8HWL3_exchange, encoded by PSD2 [A0A0X8HWL3_9SACH].
- → prot_A0A0X8HWP4 in the cytoplasm. prot_A0A0X8HWP4_exchange, encoded by RNR2 [A0A0X8HWP4_9SACH].
- → prot_A0A0X8HWS0 in the cytoplasm. prot_A0A0X8HWS0_exchange, encoded by SER1 [A0A0X8HWS0_9SACH].
- → prot_A0A0X8HWV0 in the cytoplasm. prot_A0A0X8HWV0_exchange, encoded by NNT1 [A0A0X8HWV0_9SACH].
- → prot_A0A0X8HWV9 in the cytoplasm. prot_A0A0X8HWV9_exchange, encoded by GLN1 [A0A0X8HWV9_9SACH].
- → prot_A0A0X8HWW5 in the cytoplasm. prot_A0A0X8HWW5_exchange, encoded by GUT2 [A0A0X8HWW5_9SACH].
- → prot_A0A0X8HWX9 in the cytoplasm. prot_A0A0X8HWX9_exchange, encoded by ADK1 [A0A0X8HWX9_9SACH].
- → prot_A0A109UVA6 in the cytoplasm. prot_A0A109UVA6_exchange, encoded by SHM1 [A0A109UVA6_9SACH].
- → prot_A0A109UVG4 in the cytoplasm. prot_A0A109UVG4_exchange, encoded by AW171_hschr21123 [A0A109UVG4_9SACH].
- → prot_A0A109UVT3 in the cytoplasm. prot_A0A109UVT3_exchange, encoded by PBN1 [A0A109UVT3_9SACH].
- → prot_A0A109UVV0 in the cytoplasm. prot_A0A109UVV0_exchange, encoded by RIB3 [A0A109UVV0_9SACH].
- → prot_A0A109UVV1 in the cytoplasm. prot_A0A109UVV1_exchange, encoded by ELO3 [A0A109UVV1_9SACH].
- → prot_A0A109UVW4 in the cytoplasm. prot_A0A109UVW4_exchange, encoded by AW171_hschr31359 [A0A109UVW4_9SACH].
- → prot_A0A109UVX7 in the cytoplasm. prot_A0A109UVX7_exchange, encoded by ERG8 [A0A109UVX7_9SACH].
- → prot_A0A109UVZ2 in the cytoplasm. prot_A0A109UVZ2_exchange, encoded by SLC1 [A0A109UVZ2_9SACH].
- → prot_A0A109UW04 in the cytoplasm. prot_A0A109UW04_exchange, encoded by COQ3 [A0A109UW04_9SACH].
- → prot_A0A109UWD5 in the cytoplasm. prot_A0A109UWD5_exchange, encoded by ARO7 [A0A109UWD5_9SACH].
- → prot_A0A109UWG6 in the cytoplasm. prot_A0A109UWG6_exchange, encoded by TPS1 [A0A109UWG6_9SACH].
- → prot_A0A109UWH7 in the cytoplasm. prot_A0A109UWH7_exchange, encoded by AW171_hschr31709 [A0A109UWH7_9SACH].
- → prot_A0A109UWJ2 in the cytoplasm. prot_A0A109UWJ2_exchange, encoded by SRT1 [A0A109UWJ2_9SACH].
- → prot_A0A109UWK8 in the cytoplasm. prot_A0A109UWK8_exchange, encoded by FAS1 [A0A109UWK8_9SACH].
- → prot_A0A109UWM6 in the cytoplasm. prot_A0A109UWM6_exchange, encoded by GSH2 [A0A109UWM6_9SACH].
- → prot_A0A109UWQ3 in the cytoplasm. prot_A0A109UWQ3_exchange, encoded by KGD2 [A0A109UWQ3_9SACH].
- → prot_A0A109UWT9 in the cytoplasm. prot_A0A109UWT9_exchange, encoded by AW171_hschr2294 [A0A109UWT9_9SACH].
- → prot_A0A109UWV3 in the cytoplasm. prot_A0A109UWV3_exchange, encoded by SET2 [A0A109UWV3_9SACH].
- → prot_A0A109UWX0 in the cytoplasm. prot_A0A109UWX0_exchange, encoded by AW171_hschr2871 [A0A109UWX0_9SACH].
- → prot_A0A109UWZ5 in the cytoplasm. prot_A0A109UWZ5_exchange, encoded by NCE103 [A0A109UWZ5_9SACH].
- CO2 + H2O + 1.382e-10 prot_A0A109UWZ5 → bicarbonate + H+ in the cytoplasm. bicarbonate formation (No1), encoded by NCE103 [A0A109UWZ5_9SACH].
- → prot_A0A109UX06 in the cytoplasm. prot_A0A109UX06_exchange, encoded by RPE1 [A0A109UX06_9SACH].
- → prot_A0A109UX51 in the cytoplasm. prot_A0A109UX51_exchange, encoded by ARO1 [A0A109UX51_9SACH].
- → prot_A0A109UXC5 in the cytoplasm. prot_A0A109UXC5_exchange, encoded by HST4 [A0A109UXC5_9SACH].
- → prot_A0A109UXD0 in the cytoplasm. prot_A0A109UXD0_exchange, encoded by PUT2 [A0A109UXD0_9SACH].
- → prot_A0A109UXF6 in the cytoplasm. prot_A0A109UXF6_exchange, encoded by COQ8 [A0A109UXF6_9SACH].
- → prot_A0A109UXL7 in the cytoplasm. prot_A0A109UXL7_exchange, encoded by PSD1 [A0A109UXL7_9SACH].
- → prot_A0A109UXN4 in the cytoplasm. prot_A0A109UXN4_exchange, encoded by PHO13 [A0A109UXN4_9SACH].
- H2O + 4-nitrophenyl phosphate + 2.572e-06 prot_A0A109UXN4 → H+ + phosphate + 4-nitrophenol in the cytoplasm. 4-nitrophenyl phosphate phosphohydrolase (No1), encoded by PHO13 [A0A109UXN4_9SACH].
- H+ + phosphate + 4-nitrophenol + 2.572e-06 prot_A0A109UXN4 → H2O + 4-nitrophenyl phosphate in the cytoplasm. 4-nitrophenyl phosphate phosphohydrolase (reversible) (No1), encoded by PHO13 [A0A109UXN4_9SACH].
- → prot_A0A109UXP3 in the cytoplasm. prot_A0A109UXP3_exchange, encoded by ADE12 [A0A109UXP3_9SACH].
- → prot_A0A109UXZ4 in the cytoplasm. prot_A0A109UXZ4_exchange, encoded by NTE1 [A0A109UXZ4_9SACH].
- → prot_A0A109UY09 in the cytoplasm. prot_A0A109UY09_exchange, encoded by CAR1 [A0A109UY09_9SACH].
- → prot_A0A109UY25 in the cytoplasm. prot_A0A109UY25_exchange, encoded by AW171_hschr31450 [A0A109UY25_9SACH].
- → prot_A0A109UY34 in the cytoplasm. prot_A0A109UY34_exchange, encoded by LIP5 [A0A109UY34_9SACH].
- → prot_A0A109UY40 in the cytoplasm. prot_A0A109UY40_exchange, encoded by ALG9 [A0A109UY40_9SACH].
- → prot_A0A109UY42 in the cytoplasm. prot_A0A109UY42_exchange, encoded by ARG2 [A0A109UY42_9SACH].
- → prot_A0A109UY64 in the cytoplasm. prot_A0A109UY64_exchange, encoded by LAT1 [A0A109UY64_9SACH].
- → prot_A0A109UY77 in the cytoplasm. prot_A0A109UY77_exchange, encoded by AW171_hschr31335 [A0A109UY77_9SACH].
- ATP + D-glucose + 4.9781e-06 prot_A0A109UY77 → ADP + D-glucose 6-phosphate in the cytoplasm. ATP:D-glucose 6-phosphotransferase (No1), encoded by AW171_hschr31335 [A0A109UY77_9SACH].
- D-glucose 6-phosphate → 1D-myo-inositol 1-phosphate in the cytoplasm. myo-inositol-1-phosphate synthase (EC 5.5.1.4), no gene assigned.
- 1D-myo-inositol 1-phosphate [cytoplasm] → 1D-myo-inositol 1-phosphate [endoplasmic reticulum]. 1D-myo-inositol 1-phosphate transport (reversible), no gene assigned.
- 1D-myo-inositol 1-phosphate [endoplasmic reticulum] → 1D-myo-inositol 1-phosphate [cytoplasm]. 1D-myo-inositol 1-phosphate transport, no gene assigned.
- D-glucose 6-phosphate [cytoplasm] → D-glucose 6-phosphate [extracellular]. D-glucose 6-phosphate transport (reversible), no gene assigned.
- D-glucose 6-phosphate [extracellular] → D-glucose 6-phosphate [cytoplasm]. D-glucose 6-phosphate transport, no gene assigned.
- → prot_A0A109UY79 in the cytoplasm. prot_A0A109UY79_exchange, encoded by ERG7 [A0A109UY79_9SACH].
- → prot_A0A109UY83 in the cytoplasm. prot_A0A109UY83_exchange, encoded by ALG14 [A0A109UY83_9SACH].
- → prot_A0A109UYA4 in the cytoplasm. prot_A0A109UYA4_exchange, encoded by UGA2 [A0A109UYA4_9SACH].
- → prot_A0A109UYA7 in the cytoplasm. prot_A0A109UYA7_exchange, encoded by PYC2 [A0A109UYA7_9SACH].
- → prot_A0A109UYC7 in the cytoplasm. prot_A0A109UYC7_exchange, encoded by QNS1 [A0A109UYC7_9SACH].
- → prot_A0A109UYD1 in the cytoplasm. prot_A0A109UYD1_exchange, encoded by RBK1 [A0A109UYD1_9SACH].
- → prot_A0A109UYD6 in the cytoplasm. prot_A0A109UYD6_exchange, encoded by ILV1 [A0A109UYD6_9SACH].
- → prot_A0A109UYE2 in the cytoplasm. prot_A0A109UYE2_exchange, encoded by MET13 [A0A109UYE2_9SACH].
- → prot_A0A109UYG4 in the cytoplasm. prot_A0A109UYG4_exchange, encoded by ACO2 [A0A109UYG4_9SACH].
- → prot_A0A109UYJ3 in the cytoplasm. prot_A0A109UYJ3_exchange, encoded by HEM15 [A0A109UYJ3_9SACH].
- → prot_A0A109UYL1 in the cytoplasm. prot_A0A109UYL1_exchange, encoded by CBR1 [A0A109UYL1_9SACH].
- → prot_A0A109UYL9 in the cytoplasm. prot_A0A109UYL9_exchange, encoded by SET1 [A0A109UYL9_9SACH].
- → prot_A0A109UYM0 in the cytoplasm. prot_A0A109UYM0_exchange, encoded by GPI10 [A0A109UYM0_9SACH].
- → prot_A0A109UYN1 in the cytoplasm. prot_A0A109UYN1_exchange, encoded by AW171_hschr84921 [A0A109UYN1_9SACH].
- → prot_A0A109UYP8 in the cytoplasm. prot_A0A109UYP8_exchange, encoded by SEC53 [A0A109UYP8_9SACH].
- → prot_A0A109UYQ5 in the cytoplasm. prot_A0A109UYQ5_exchange, encoded by VIP1 [A0A109UYQ5_9SACH].
- 5-diphospho-1D-myo-inositol pentakisphosphate + 2 H+ + phosphate + 7.3099e-06 prot_A0A109UYQ5 → 4,5-bis(diphospho)-1D-myo-inositol tetrakisphosphate + H2O in the cytoplasm. 5PP-IP5 pyrophosphorylation to 4,5-PP2-IP4 (No1), encoded by VIP1 [A0A109UYQ5_9SACH].
- 4,5-bis(diphospho)-1D-myo-inositol tetrakisphosphate + H2O + 7.3099e-06 prot_A0A109UYQ5 → 5-diphospho-1D-myo-inositol pentakisphosphate + 2 H+ + phosphate in the cytoplasm. 5PP-IP5 pyrophosphorylation to 4,5-PP2-IP4 (reversible) (No1), encoded by VIP1 [A0A109UYQ5_9SACH].
- 5-diphospho-1D-myo-inositol pentakisphosphate + H2O → 2 H+ + myo-inositol hexakisphosphate + phosphate in the cytoplasm. 5-diphosphoinositol-1,2,3,4,6-pentakisphosphate diphosphohydrolase (EC 3.6.1.52, 3.6.1.60), encoded by DDP1 [A0A0X8HRI4_9SACH].
- 5-diphospho-1D-myo-inositol pentakisphosphate + 2 H+ + phosphate + 7.3099e-06 prot_A0A109UYQ5 → 5,6-bis(diphospho)-1D-myo-inositol tetrakisphosphate + H2O in the cytoplasm. 5PP-IP5 pyrophosphorylation to 5,6-PP2-IP4 (No1), encoded by VIP1 [A0A109UYQ5_9SACH].
- 5,6-bis(diphospho)-1D-myo-inositol tetrakisphosphate + 3 H2O → 6 H+ + myo-inositol 1,3,4,5,6-pentakisphosphate + 3 phosphate in the cytoplasm. diphosphoinositol-1,3,4,6-tetrakisphosphate diphosphohydrolase (EC 3.6.1.52, 3.6.1.60), encoded by DDP1 [A0A0X8HRI4_9SACH].
- myo-inositol 1,3,4,5,6-pentakisphosphate [cytoplasm] → myo-inositol 1,3,4,5,6-pentakisphosphate [nucleus]. 1D-myo-inositol 1,3,4,5,6-pentakisphosphate diffusion, no gene assigned.
- myo-inositol 1,3,4,5,6-pentakisphosphate [nucleus] → myo-inositol 1,3,4,5,6-pentakisphosphate [cytoplasm]. 1D-myo-inositol 1,3,4,5,6-pentakisphosphate diffusion (reversible), no gene assigned.
- 5,6-bis(diphospho)-1D-myo-inositol tetrakisphosphate + H2O + 7.3099e-06 prot_A0A109UYQ5 → 5-diphospho-1D-myo-inositol pentakisphosphate + 2 H+ + phosphate in the cytoplasm. 5PP-IP5 pyrophosphorylation to 5,6-PP2-IP4 (reversible) (No1), encoded by VIP1 [A0A109UYQ5_9SACH].
- → prot_A0A109UYS7 in the cytoplasm. prot_A0A109UYS7_exchange, encoded by SCS7 [A0A109UYS7_9SACH].
- ceramide-1 (C24) [endoplasmic reticulum] + H+ [endoplasmic reticulum] + NADPH [endoplasmic reticulum] + oxygen [endoplasmic reticulum] + 3.0864e-07 prot_A0A109UYS7 [cytoplasm] → ceramide-2' (C24) [endoplasmic reticulum] + H2O [endoplasmic reticulum] + NADP(+) [endoplasmic reticulum]. ceramide-1 hydroxylase (24C) (No1), encoded by SCS7 [A0A109UYS7_9SACH].
- ceramide-2' (C24) [endoplasmic reticulum] → ceramide-2' (C24) [Golgi]. ceramide-2' (sphinganine:n-C24:0OH) transport, no gene assigned.
- ceramide-2' (C24) [Golgi] → 0.668141 ceramide backbone [Golgi] + 0.284483 C18:0 chain [cytoplasm] + 0.368644 C24:0 chain [cytoplasm]. ceramide-2' (C24) [Golgi] SLIME rxn, no gene assigned.
- ceramide backbone [Golgi] → ceramide backbone [cytoplasm]. ceramide transport, no gene assigned.
- ceramide-2' (C24) [Golgi] → ceramide-2' (C24) [endoplasmic reticulum]. ceramide-2' (sphinganine:n-C24:0OH) transport (reversible), no gene assigned.
- ceramide-1 (C26) [endoplasmic reticulum] + H+ [endoplasmic reticulum] + NADPH [endoplasmic reticulum] + oxygen [endoplasmic reticulum] + 3.0864e-07 prot_A0A109UYS7 [cytoplasm] → ceramide-2' (C26) [endoplasmic reticulum] + H2O [endoplasmic reticulum] + NADP(+) [endoplasmic reticulum]. ceramide-1 hydroxylase (26C) (No1), encoded by SCS7 [A0A109UYS7_9SACH].
- ceramide-2' (C26) [endoplasmic reticulum] → ceramide-2' (C26) [Golgi]. ceramide-2' (sphinganine:n-C26:0OH) transport, no gene assigned.
- ceramide-2' (C26) [Golgi] → 0.696195 ceramide backbone [Golgi] + 0.284483 C18:0 chain [cytoplasm] + 0.396698 C26:0 chain [cytoplasm]. ceramide-2' (C26) [Golgi] SLIME rxn, no gene assigned.
- ceramide-2' (C26) [Golgi] → ceramide-2' (C26) [endoplasmic reticulum]. ceramide-2' (sphinganine:n-C26:0OH) transport (reversible), no gene assigned.
- ceramide-2 (C24) [endoplasmic reticulum] + H+ [endoplasmic reticulum] + NADPH [endoplasmic reticulum] + oxygen [endoplasmic reticulum] + 3.0864e-07 prot_A0A109UYS7 [cytoplasm] → ceramide-3 (C24) [endoplasmic reticulum] + H2O [endoplasmic reticulum] + NADP(+) [endoplasmic reticulum]. ceramide-3 synthase (24C) (No1), encoded by SCS7 [A0A109UYS7_9SACH].
- ceramide-3 (C24) [endoplasmic reticulum] → ceramide-3 (C24) [Golgi]. ceramide-3 (Phytosphingosine:n-C24:0OH) transport, no gene assigned.
- ceramide-3 (C24) [Golgi] → 0.684141 ceramide backbone [Golgi] + 0.284483 C18:0 chain [cytoplasm] + 0.368644 C24:0 chain [cytoplasm]. ceramide-3 (C24) [Golgi] SLIME rxn, no gene assigned.
- ceramide-3 (C24) [Golgi] → ceramide-3 (C24) [endoplasmic reticulum]. ceramide-3 (Phytosphingosine:n-C24:0OH) transport (reversible), no gene assigned.
- ceramide-3 (C24) [endoplasmic reticulum] + H+ [endoplasmic reticulum] + NADPH [endoplasmic reticulum] + oxygen [endoplasmic reticulum] + 3.0864e-07 prot_A0A109UYS7 [cytoplasm] → ceramide-4 (C24) [endoplasmic reticulum] + H2O [endoplasmic reticulum] + NADP(+) [endoplasmic reticulum]. ceramide-4 synthase (24C) (No1), encoded by SCS7 [A0A109UYS7_9SACH].
- ceramide-4 (C24) [endoplasmic reticulum] → ceramide-4 (C24) [Golgi]. ceramide transport (reversible), no gene assigned.
- ceramide-4 (C24) [Golgi] → ceramide-4 (C24) [endoplasmic reticulum]. ceramide transport, no gene assigned.
- ceramide-4 (C24) [Golgi] → 0.70014 ceramide backbone [Golgi] + 0.284483 C18:0 chain [cytoplasm] + 0.368644 C24:0 chain [cytoplasm]. ceramide-4 (C24) [Golgi] SLIME rxn, no gene assigned.
- ceramide-2 (C26) [endoplasmic reticulum] + H+ [endoplasmic reticulum] + NADPH [endoplasmic reticulum] + oxygen [endoplasmic reticulum] + 3.0864e-07 prot_A0A109UYS7 [cytoplasm] → ceramide-3 (C26) [endoplasmic reticulum] + H2O [endoplasmic reticulum] + NADP(+) [endoplasmic reticulum]. ceramide-3 synthase (26C) (No1), encoded by SCS7 [A0A109UYS7_9SACH].